Protein homeostasis > ubiquitin-proteasome system > ubiquitin-fold protein conjugation > ubiquitin conjugation (ubiquitylation) > polyubiquitination
Avicennia marina, MapMan bin assignment (PLAZA 5.0)

Identifier: 19.2.2.1.5
Parent bin: Protein homeostasis > ubiquitin-proteasome system > ubiquitin-fold protein conjugation > ubiquitin conjugation (ubiquitylation)
Child terms with annotated genes: Protein homeostasis > ubiquitin-proteasome system > ubiquitin-fold protein conjugation > ubiquitin conjugation (ubiquitylation) > polyubiquitination > Ubc13-Uev1 conjugating E2 complex (9); Protein homeostasis > ubiquitin-proteasome system > ubiquitin-fold protein conjugation > ubiquitin conjugation (ubiquitylation) > polyubiquitination > ligating E3 protein (RGLG) (9)

Protein homeostasis > ubiquitin-proteasome system > ubiquitin-fold protein conjugation > ubiquitin conjugation (ubiquitylation) > polyubiquitination > Ubc13-Uev1 conjugating E2 complex (9):
- MSTRG.10389
- MSTRG.13619
- MSTRG.17690
- MSTRG.19294
- MSTRG.2137
- MSTRG.26614
- MSTRG.304
- MSTRG.5880
- MSTRG.8241

Protein homeostasis > ubiquitin-proteasome system > ubiquitin-fold protein conjugation > ubiquitin conjugation (ubiquitylation) > polyubiquitination > ligating E3 protein (RGLG) (9):
- MSTRG.11508
- MSTRG.13340
- MSTRG.15540
- MSTRG.16082
- MSTRG.23177
- MSTRG.23470
- MSTRG.24048
- MSTRG.2431
- MSTRG.7097
